beta-Alanine metabolism in Aspergillus fumigatus
Subsystem of Afu_draft (panAsp-GEM), a genome-scale metabolic model of Aspergillus fumigatus. It holds 8 reactions and 10 genes.
The model file names no subsystems; reactions are grouped by the subsystem or pathway that their identifiers have in BiGG, VMH, KEGG or MetaCyc, so a group may be only a fragment of its pathway.

- H2O + acryloyl-CoA → 3-hydroxypropanoyl-CoA in the cytoplasm. 3-Hydroxypropionyl-CoA hydro-lyase (EC 4.2.1.17, 4.2.1.116), encoded by cluster_12213 or cluster_13086.
- H2O + acryloyl-CoA → 3-hydroxypropanoyl-CoA in the mitochondrion. 3-Hydroxypropionyl-CoA hydro-lyase (EC 4.2.1.17, 4.2.1.116), encoded by cluster_12213 or cluster_13086.
- H2O + 3-hydroxypropanoyl-CoA → CoA + 3-hydroxypropanoate in the mitochondrion. 3-hydroxyisobutyryl-CoA hydrolase (EC 3.1.2.4), encoded by cluster_1933.
- H2O + oxygen + trimethylenediamine → NH3 + H2O2 + 3-aminopropanal in the nucleus. primary-amine oxidase (EC 1.4.3.21, 1.4.3.22), encoded by cluster_197 or cluster_3135 or cluster_3306 or cluster_3406 or cluster_3474.
- H2O + oxygen + trimethylenediamine → NH3 + H2O2 + 3-aminopropanal in the cytoplasm. primary-amine oxidase (EC 1.4.3.21, 1.4.3.22), encoded by cluster_197 or cluster_3135 or cluster_3306 or cluster_3406 or cluster_3474.
- H2O + oxygen + trimethylenediamine → H2O2 + NH3 + 3-aminopropanal in the peroxisome. primary-amine oxidase (EC 1.4.3.21, 1.4.3.22), encoded by cluster_197 or cluster_3135 or cluster_3306 or cluster_3406 or cluster_3474.
- 2-oxoglutarate + beta-alanine ⇌ 3-Oxopropanoate + L-glutamate in the mitochondrion. beta-alanine:2-oxoglutarate aminotransferase (EC 2.6.1.19, 2.6.1.55), encoded by cluster_6730.
- NADP(+) + 3-Oxopropanoate + CoA → NADPH + CO2 + acetyl-CoA in the mitochondrion. 3-Oxopropanoate:NADP+ oxidoreductase (decarboxylating, CoA-acetylating) (EC 1.2.1.18), encoded by cluster_4509.

Genes: cluster_4509, cluster_12213, cluster_13086, cluster_1933, cluster_197, cluster_3135, cluster_3306, cluster_3406, cluster_3474, cluster_6730